MapMan bin: Lipid metabolism > lipid trafficking > endoplasmic reticulum-plastid lipid transfer > long-chain acyl-CoA synthetase (LACS9)
Species: Beta vulgaris
Database: MapMan bin assignment (PLAZA 5.0)
Identifier: 5.8.2.5
Parent bin: Lipid metabolism > lipid trafficking > endoplasmic reticulum-plastid lipid transfer

Genes assigned to this bin (2):
- EL10Ac1g01006
- EL10Ac9g22660
